L-tryptophan biosynthesis in Flavobacterium psychrophilum JIP02/86

Class: Amino-acid biosynthesis. Proteins placed by automatic annotation (unreviewed entries).

Sub-pathway: L-tryptophan from chorismate
Step 3 of 5: phosphoribosylanthranilate isomerase (EC 5.3.1.24). Genes: trpF (FP0509, A6GWZ2)
  N-(5-phospho-beta-D-ribosyl)anthranilate = 1-(2-carboxyphenylamino)-1-deoxy-D-ribulose 5-phosphate [RHEA:21540]
Step 4 of 5: indole-3-glycerol-phosphate synthase (EC 4.1.1.48). Genes: trpC (FP0510, A6GWZ3)
  1-(2-carboxyphenylamino)-1-deoxy-D-ribulose 5-phosphate + H(+) = (1S,2R)-1-C-(indol-3-yl)glycerol 3-phosphate + CO2 + H2O [RHEA:23476]
Step 5 of 5: tryptophan synthase (EC 4.2.1.20). Genes: trpB (FP0508, A6GWZ1)
  (1S,2R)-1-C-(indol-3-yl)glycerol 3-phosphate + L-serine = D-glyceraldehyde 3-phosphate + L-tryptophan + H2O [RHEA:10532]
